MapMan bin: Secondary metabolism > phenolics > coumarin biosynthesis
Species: Spirodela polyrhiza
Database: MapMan bin assignment (PLAZA 5.0)
Identifier: 9.2.3
Parent bin: Secondary metabolism > phenolics
Child terms with annotated genes: Secondary metabolism > phenolics > coumarin biosynthesis > coumarin synthase (COSY) (1)

Secondary metabolism > phenolics > coumarin biosynthesis > coumarin synthase (COSY) (1):
- Spipo26G0021000
